Organism: Paenibacillus endophyticus. Proteins placed by automatic annotation (unreviewed entries).

Member: molybdopterin molybdotransferase (EC 2.10.1.1). Genes: FHS16_002480 (A0A7W5C826), FHS16_003578 (A0A7W5C9B3), FHS16_004897 (A0A7W5CCQ7), FHS16_001558 (A0A7W5GA11)
  adenylyl-molybdopterin + molybdate = Mo-molybdopterin + AMP + H(+) [RHEA:35047]
Member: GTP 3',8-cyclase (EC 4.1.99.22). Genes: moaA (FHS16_005090, A0A7W5GCL7)
  GTP + AH2 + S-adenosyl-L-methionine = (8S)-3',8-cyclo-7,8-dihydroguanosine 5'-triphosphate + 5'-deoxyadenosine + L-methionine + A + H(+) [RHEA:49576]
Member: cyclic pyranopterin monophosphate synthase (EC 4.6.1.17). Genes: moaC (FHS16_002478, A0A7W5C798)
  (8S)-3',8-cyclo-7,8-dihydroguanosine 5'-triphosphate = cyclic pyranopterin phosphate + diphosphate [RHEA:49580]
Other members. Genes: FHS16_002479 (A0A7W5C814)

Pathway: molybdopterin biosynthesis (cofactor biosynthesis) in Paenibacillus endophyticus.
